A KEGG organism pathway
Organism: Halarcobacter anaerophilus (Prokaryotes > Bacteria > Campylobacterota > Halarcobacter)
Genes are placed on KEGG's reference pathway by orthology. The organism may not use every step.

Reactions
* L-Leucine <=> 4-Methyl-2-oxopentanoate. L-Leucine + 2-Oxoglutarate <=> 4-Methyl-2-oxopentanoate + L-Glutamate (R01090, EC 2.6.1.42). Catalysed by branched-chain amino acid aminotransferase: ilvE (AANAER_0249).
* Enzyme N6-(dihydrolipoyl)lysine => Enzyme N6-(lipoyl)lysine. Enzyme N6-(dihydrolipoyl)lysine + NAD+ <=> Enzyme N6-(lipoyl)lysine + NADH + H+ (R07618, EC 1.8.1.4). Catalysed by dihydrolipoyl dehydrogenase: lpdA (AANAER_1383), gcvL (AANAER_2977).
* (S)-3-Hydroxyisobutyrate <=> (S)-Methylmalonate semialdehyde. (S)-3-Hydroxyisobutyrate + NAD+ <=> (S)-Methylmalonate semialdehyde + NADH + H+ (R05066, EC 1.1.1.31). Catalysed by 3-hydroxyisobutyrate dehydrogenase: AANAER_0009.
* L-Valine <=> 3-Methyl-2-oxobutanoic acid. L-Valine + 2-Oxoglutarate <=> 3-Methyl-2-oxobutanoic acid + L-Glutamate (R01214, EC 2.6.1.42). Catalysed by branched-chain amino acid aminotransferase: ilvE.
* L-Isoleucine <=> (S)-3-Methyl-2-oxopentanoic acid. L-Isoleucine + 2-Oxoglutarate <=> (S)-3-Methyl-2-oxopentanoic acid + L-Glutamate (R02199, EC 2.6.1.42). Catalysed by branched-chain amino acid aminotransferase: ilvE.

Name of this pathway: Valine, leucine and isoleucine degradation - Halarcobacter anaerophilus
KEGG pathway aana00280
Class: Metabolism > Amino acid metabolism
